Pathway: Lipopolysaccharide biosynthesis - Atlantibacter hermannii
KEGG pathway ahn00540
Organism: Atlantibacter hermannii (Prokaryotes > Bacteria > Enterobacteria > Atlantibacter)
Projected from a reference pathway through KEGG orthologs, so not all of it need apply to this organism.
Class: Metabolism > Glycan biosynthesis and metabolism

Lipopolysaccharide (LPS) is the major component of the outer membrane of Gram-negative bacteria consisting of three domains: a hydrophobic anchor called lipid A, a non-repeating core oligosaccharide (OS) and a repetitive glycan polymer called O-antigen or O-polysaccharide (O-PS). The enzymes for the biosynthesis of lipid A are well conserved among Gram-negative bacterial species. The core OS connecting lipid A with O-antigen is divided into inner and outer parts. Five core types, K-12 and R1-R4, are identified in Escherichia coli, with the common inner part composed of Kdo (ketodeoxyoctulosonic acid) and Hep (heptose) residues and the outer part made of various sugar residues. O-antigen is the most variable part used for serotyping of pathogenic Escherichia coli, where about 170 types are known. All three domains are involved in toxicity, pathogenicity, antimicrobial resistance and other activities.

KDO2-lipid A biosynthesis, Raetz pathway, LpxL-LpxM type (module M00060, partly present)
Step 1: UDP-N-acetyl-alpha-D-glucosamine => UDP-3-O-(3-hydroxytetradecanoyl)-N-acetylglucosamine. (3R)-3-Hydroxytetradecanoyl-[acyl-carrier protein] + UDP-N-acetyl-alpha-D-glucosamine <=> Acyl-carrier protein + UDP-3-O-(3-hydroxytetradecanoyl)-N-acetylglucosamine (R04567, EC 2.3.1.129). Catalysed by UDP-N-acetylglucosamine acyltransferase: lpxA (NCTC12129_00977).
Step 2: UDP-3-O-(3-hydroxytetradecanoyl)-N-acetylglucosamine => UDP-3-O-(3-hydroxytetradecanoyl)-D-glucosamine. UDP-3-O-(3-hydroxytetradecanoyl)-N-acetylglucosamine + H2O <=> UDP-3-O-(3-hydroxytetradecanoyl)-D-glucosamine + Acetate (R04587, EC 3.5.1.108). Catalysed by UDP-3-O-[3-hydroxymyristoyl] N-acetylglucosamine deacetylase: lpxC (NCTC12129_04154).
Step 3: UDP-3-O-(3-hydroxytetradecanoyl)-D-glucosamine => UDP-2,3-bis(3-hydroxytetradecanoyl)glucosamine. UDP-3-O-(3-hydroxytetradecanoyl)-D-glucosamine + (3R)-3-Hydroxytetradecanoyl-[acyl-carrier protein] <=> UDP-2,3-bis(3-hydroxytetradecanoyl)glucosamine + Acyl-carrier protein (R04550, EC 2.3.1.191). Catalysed by UDP-3-O-[3-hydroxymyristoyl] glucosamine N-acyltransferase: lpxD (NCTC12129_00975).
Step 4: UDP-2,3-bis(3-hydroxytetradecanoyl)glucosamine => Lipid X. UDP-2,3-bis(3-hydroxytetradecanoyl)glucosamine + H2O <=> UMP + Lipid X (R04549, EC 3.6.1.54). Catalysed by UDP-2,3-diacylglucosamine hydrolase: lpxH (NCTC12129_03735).
Step 5: UDP-2,3-bis(3-hydroxytetradecanoyl)glucosamine + Lipid X => Lipid A disaccharide. UDP-2,3-bis(3-hydroxytetradecanoyl)glucosamine + Lipid X <=> UDP + Lipid A disaccharide (R04606, EC 2.4.1.182). Catalysed by lipid-A-disaccharide synthase: lpxB (NCTC12129_00978).
Step 6: Lipid A disaccharide => 2,3,2'3'-Tetrakis(3-hydroxytetradecanoyl)-D-glucosaminyl-1,6-beta-D-glucosamine 1,4'-bisphosphate. ATP + Lipid A disaccharide <=> ADP + 2,3,2'3'-Tetrakis(3-hydroxytetradecanoyl)-D-glucosaminyl-1,6-beta-D-glucosamine 1,4'-bisphosphate (R04657, EC 2.7.1.130). Catalysed by tetraacyldisaccharide 4'-kinase: lpxK (NCTC12129_01852).
Step 7: 2,3,2'3'-Tetrakis(3-hydroxytetradecanoyl)-D-glucosaminyl-1,6-beta-D-glucosamine 1,4'-bisphosphate => 3-Deoxy-D-manno-octulosonyl-lipid IV(A). 2,3,2'3'-Tetrakis(3-hydroxytetradecanoyl)-D-glucosaminyl-1,6-beta-D-glucosamine 1,4'-bisphosphate + CMP-3-deoxy-D-manno-octulosonate <=> 3-Deoxy-D-manno-octulosonyl-lipid IV(A) + CMP (R04658, EC 2.4.99.12). Catalysed by 3-deoxy-D-manno-octulosonic-acid transferase: kdtA (NCTC12129_04887).
Step 8: 3-Deoxy-D-manno-octulosonyl-lipid IV(A) => KDO2-lipid IVA. 3-Deoxy-D-manno-octulosonyl-lipid IV(A) + CMP-3-deoxy-D-manno-octulosonate <=> KDO2-lipid IVA + CMP (R05074, EC 2.4.99.13). Catalysed by 3-deoxy-D-manno-octulosonic-acid transferase: kdtA.
Step 9: KDO2-lipid IVA => Lauroyl-KDO2-lipid IV(A). Reaction R05146. No gene is listed for this step.
Step 10: Lauroyl-KDO2-lipid IV(A) => KDO2-lipid A. Tetradecanoyl-[acp] + Lauroyl-KDO2-lipid IV(A) <=> KDO2-lipid A + Acyl-carrier protein (R05075, EC 2.3.1.243). Catalysed by lauroyl-Kdo2-lipid IVA myristoyltransferase: msbB (NCTC12129_01988).

Further reactions
* Undecaprenyl phosphate alpha-L-Ara4N + 2,3,2'3'-Tetrakis(3-hydroxytetradecanoyl)-D-glucosaminyl-1,6-beta-D-glucosamine 1,4'-bisphosphate => Lipid IIA. Undecaprenyl phosphate alpha-L-Ara4N + 2,3,2'3'-Tetrakis(3-hydroxytetradecanoyl)-D-glucosaminyl-1,6-beta-D-glucosamine 1,4'-bisphosphate <=> Lipid IIA + di-trans,poly-cis-Undecaprenyl phosphate (R09773, EC 2.4.2.43). Catalysed by 4-amino-4-deoxy-L-arabinose transferase: arnT (NCTC12129_01390).
* Lipid IIA => Lipid IIB. Palmitoylphosphatidylcholine + Lipid IIA <=> 2-Acyl-sn-glycero-3-phosphocholine + Lipid IIB (R12206, EC 2.3.1.251). Catalysed by lipid IVA palmitoyltransferase: pagP (NCTC12129_03574).
* 2,3,2'3'-Tetrakis(3-hydroxytetradecanoyl)-D-glucosaminyl-1,6-beta-D-glucosamine 1,4'-bisphosphate => Lipid IVB. Palmitoylphosphatidylcholine + 2,3,2'3'-Tetrakis(3-hydroxytetradecanoyl)-D-glucosaminyl-1,6-beta-D-glucosamine 1,4'-bisphosphate <=> 2-Acyl-sn-glycero-3-phosphocholine + Lipid IVB (R12187, EC 2.3.1.251). Catalysed by lipid IVA palmitoyltransferase: pagP.
* Undecaprenyl phosphate alpha-L-Ara4N + Lipid IVB => Lipid IIB. Undecaprenyl phosphate alpha-L-Ara4N + Lipid IVB <=> Lipid IIB + di-trans,poly-cis-Undecaprenyl phosphate (R12207, EC 2.4.2.43). Catalysed by 4-amino-4-deoxy-L-arabinose transferase: arnT.
* Deacyl-lipid IVA => Deacyl-lipid IVB. Palmitoylphosphatidylcholine + Deacyl-lipid IVA <=> 2-Acyl-sn-glycero-3-phosphocholine + Deacyl-lipid IVB (R12200, EC 2.3.1.251). Catalysed by lipid IVA palmitoyltransferase: pagP.
* KDO2-lipid IVA => (9Z)-Hexadec-9-enoyl-KDO2-lipid IV(A). Hexadecenoyl-[acyl-carrier protein] + KDO2-lipid IVA <=> (9Z)-Hexadec-9-enoyl-KDO2-lipid IV(A) + Acyl-carrier protein (R10906, EC 2.3.1.242). Catalysed by KDO2-lipid IV(A) palmitoleoyltransferase: ddg (NCTC12129_02526).
* (9Z)-Hexadec-9-enoyl-KDO2-lipid IV(A) => Palmitoleoyl-myristoyl-KDO2-lipid A. Tetradecanoyl-[acp] + (9Z)-Hexadec-9-enoyl-KDO2-lipid IV(A) <=> Palmitoleoyl-myristoyl-KDO2-lipid A + Acyl-carrier protein (R12197, EC 2.3.1.243). Catalysed by lauroyl-Kdo2-lipid IVA myristoyltransferase: msbB.
* Undecaprenyl phosphate alpha-L-Ara4N + KDO2-lipid A => alpha-Kdo-(2->4)-alpha-Kdo-(2->6)-[4-P-L-Ara4N]-lipid A. KDO2-lipid A + Undecaprenyl phosphate alpha-L-Ara4N <=> alpha-Kdo-(2->4)-alpha-Kdo-(2->6)-[4-P-L-Ara4N]-lipid A + di-trans,poly-cis-Undecaprenyl phosphate (R09781, EC 2.4.2.43). Catalysed by 4-amino-4-deoxy-L-arabinose transferase: arnT.
* KDO2-lipid A => KDO2-lipid A 1-diphosphate. di-trans,poly-cis-Undecaprenyl diphosphate + KDO2-lipid A <=> di-trans,poly-cis-Undecaprenyl phosphate + KDO2-lipid A 1-diphosphate (R11186, EC 2.7.4.29). Catalysed by Kdo2-lipid A phosphotransferase: yeiU (NCTC12129_01666).
* KDO2-lipid A => PEtN-KDO2-lipid A. Phosphatidylethanolamine + KDO2-lipid A <=> 1,2-Diacyl-sn-glycerol + PEtN-KDO2-lipid A (R11204, EC 2.7.8.42). Catalysed by KDO II ethanolaminephosphotransferase: yhjW (NCTC12129_00150).
* KDO2-lipid A => C16-KDO2-lipid A. Palmitoylphosphatidylcholine + KDO2-lipid A <=> 2-Acyl-sn-glycero-3-phosphocholine + C16-KDO2-lipid A (R12211, EC 2.3.1.251). Catalysed by lipid IVA palmitoyltransferase: pagP.
* D-Arabinose 5-phosphate => 3-Deoxy-D-manno-octulosonate 8-phosphate. 3-Deoxy-D-manno-octulosonate 8-phosphate + Orthophosphate <=> Phosphoenolpyruvate + D-Arabinose 5-phosphate + H2O (R03254, EC 2.5.1.55). Catalysed by 2-dehydro-3-deoxyphosphooctonate aldolase (KDO 8-P synthase): kdsA (NCTC12129_03009).
* 3-Deoxy-D-manno-octulosonate 8-phosphate => 3-Deoxy-D-manno-octulosonate. 3-Deoxy-D-manno-octulosonate 8-phosphate + H2O <=> 3-Deoxy-D-manno-octulosonate + Orthophosphate (R03350, EC 3.1.3.45). Catalysed by 3-deoxy-D-manno-octulosonate 8-phosphate phosphatase (KDO 8-P phosphatase): kdsC (NCTC12129_04369).
* 3-Deoxy-D-manno-octulosonate => CMP-3-deoxy-D-manno-octulosonate. CTP + 3-Deoxy-D-manno-octulosonate <=> Diphosphate + CMP-3-deoxy-D-manno-octulosonate (R03351, EC 2.7.7.38). Catalysed by 3-deoxy-manno-octulosonate cytidylyltransferase (CMP-KDO synthetase): kdsB (NCTC12129_01855).
* Sedoheptulose 7-phosphate <=> D-glycero-beta-D-manno-Heptose 7-phosphate (R05645, EC 5.3.1.28). Catalysed by D-sedoheptulose 7-phosphate isomerase: gmhA (NCTC12129_01027).
* D-glycero-beta-D-manno-Heptose 1,7-bisphosphate => D-glycero-beta-D-manno-Heptose 1-phosphate. D-glycero-beta-D-manno-Heptose 1,7-bisphosphate + H2O <=> D-glycero-beta-D-manno-Heptose 1-phosphate + Orthophosphate (R05647, EC 3.1.3.82). Catalysed by D-glycero-D-manno-heptose 1,7-bisphosphate phosphatase: gmhB (NCTC12129_01001).
* ADP-D-glycero-beta-D-manno-heptose <=> ADP-L-glycero-beta-D-manno-heptose (R05176, EC 5.1.3.20). Catalysed by ADP-L-glycero-D-manno-heptose 6-epimerase: rfaD (NCTC12129_04877).
* Sedoheptulose 7-phosphate <=> D-glycero-alpha-D-manno-Heptose 7-phosphate (R09769, EC 5.3.1.28). Catalysed by D-sedoheptulose 7-phosphate isomerase: gmhA.
* D-glycero-alpha-D-manno-Heptose 1,7-bisphosphate => D-glycero-alpha-D-manno-Heptose 1-phosphate. D-glycero-alpha-D-manno-Heptose 1,7-bisphosphate + H2O <=> D-glycero-alpha-D-manno-Heptose 1-phosphate + Orthophosphate (R09771, EC 3.1.3.83). Catalysed by D-glycero-D-manno-heptose 1,7-bisphosphate phosphatase: gmhB.
* D-Arabinose 5-phosphate <=> D-Ribulose 5-phosphate (R01530, EC 5.3.1.13). Catalysed by arabinose-5-phosphate isomerase: kdsD (NCTC12129_04368), kpsF (NCTC12129_04293).
* 3-Deoxy-D-manno-octulosonyl-lipid IV(A) + CMP-3-deoxy-D-manno-octulosonate <=> Di[3-deoxy-D-manno-octulosonyl]-lipid IV(A) + CMP (R06285, EC 2.4.99.13). Catalysed by 3-deoxy-D-manno-octulosonic-acid transferase: kdtA.

Other genes on the map
* rfaC (NCTC12129_04879): lipopolysaccharide heptosyltransferase 1 [K02841; EC 2.4.99.23]
* rfaF (NCTC12129_04878): ADP-heptose--LPS-heptosyltransferase II [K02843; EC 2.4.99.24]
* waaP (NCTC12129_04884): kinase that phosphorylates core heptose of lipopolysaccharide [K02848; EC 2.7.1.235]
* yijP_1 (NCTC12129_04816): inner membrane protein [K19353; EC 2.7.8.-]
* waaQ (NCTC12129_04886): lipopolysaccharide core biosynthesis protein [K02849; EC 2.4.99.25]
* hyaD (NCTC12129_04873): putative glycosyl transferase [K19354; EC 2.4.1.-]
* rfaG (NCTC12129_04885): UDP-glucose:(heptosyl) LPS alpha-1,3-glucosyltransferase [K02844; EC 2.4.1.-]
* rfaI (NCTC12129_04883): UDP-galactose:(glucosyl) LPS alpha-1,3-galactosyltransferase [K03275; EC 2.4.1.-]
* rfaJ (NCTC12129_04882): UDP-glucose:(galactosyl) LPS alpha-1,2-glucosyltransferase [K03279; EC 2.4.1.58]
* rfaK (NCTC12129_04881): lipopolysaccharide 1,2-N-acetylglucosaminetransferase [K00713; EC 2.4.1.-]
* rfaL (NCTC12129_04880): lipid A-core:surface polymer ligase [K02847; EC 2.4.99.26]
